A KEGG organism pathway
Organism: Esox lucius (northern pike) (Eukaryotes > Animals > Fishes > other Teleostei)
The steps and any description are KEGG's general ones. This genome's genes are matched to them by orthology.

[Reaction sequence 1]
(1) 3-Phospho-D-glycerate <=> 3-Phosphonooxypyruvate. 3-Phospho-D-glycerate + NAD+ <=> 3-Phosphonooxypyruvate + NADH + H+ (R01513, EC 1.1.1.95). Catalysed by D-3-phosphoglycerate dehydrogenase / 2-oxoglutarate reductase: phgdh (105022475).
(2) 3-Phosphonooxypyruvate <=> O-Phospho-L-serine. O-Phospho-L-serine + 2-Oxoglutarate <=> 3-Phosphonooxypyruvate + L-Glutamate (R04173, EC 2.6.1.52). Catalysed by phosphoserine aminotransferase: psat1 (105008032).
(3) O-Phospho-L-serine => L-Serine. O-Phospho-L-serine + H2O <=> L-Serine + Orthophosphate (R00582, EC 3.1.3.3). Catalysed by phosphoserine phosphatase: psph (105030473).

[Reaction sequence 2]
(1) Choline => Betaine aldehyde. Choline + Acceptor <=> Betaine aldehyde + Reduced acceptor (R01025, EC 1.1.99.1). Catalysed by choline dehydrogenase: chdh (105025281).
(2) Betaine aldehyde => Betaine. Betaine aldehyde + NAD+ + H2O <=> Betaine + NADH + 2 H+ (R02565, EC 1.2.1.8). Catalysed by aldehyde dehydrogenase family 7 member A1: aldh7a1 (105021749). Alternatively: Betaine aldehyde + NADP+ + H2O <=> Betaine + NADPH + 2 H+ (R02566, EC 1.2.1.8). Catalysed by aldehyde dehydrogenase family 7 member A1: aldh7a1.

[Reaction sequence 3]
(1) Glycine + Lipoylprotein <=> [Protein]-S8-aminomethyldihydrolipoyllysine + CO2 (R03425, EC 1.4.4.2). Catalysed by glycine cleavage system P protein (glycine dehydrogenase): gldc (105014678).
(2) [Protein]-S8-aminomethyldihydrolipoyllysine + Tetrahydrofolate <=> Dihydrolipoylprotein + 5,10-Methylenetetrahydrofolate + Ammonia (R04125, EC 2.1.2.10). Catalysed by glycine cleavage system T protein (aminomethyltransferase): amt (105025269).
(3) Dihydrolipoylprotein => Lipoylprotein. Dihydrolipoylprotein + NAD+ <=> Lipoylprotein + NADH + H+ (R03815, EC 1.8.1.4). Catalysed by dihydrolipoyl dehydrogenase: dldh (105018623).
(4) From the substrate of step 2: Glycine + Tetrahydrofolate => Ammonia + 5,10-Methylenetetrahydrofolate. Glycine + Tetrahydrofolate + NAD+ <=> 5,10-Methylenetetrahydrofolate + Ammonia + CO2 + NADH + H+ (R01221, EC 1.4.1.27). Catalysed by glycine cleavage system P protein (glycine dehydrogenase): gldc; dihydrolipoyl dehydrogenase: dldh; glycine cleavage system T protein (aminomethyltransferase): amt; glycine cleavage system H protein: gcsha (105022222), gcshb (105030171).

[Reaction sequence 4]
(1) Betaine => N,N-Dimethylglycine. Betaine + L-Homocysteine <=> N,N-Dimethylglycine + L-Methionine (R02821, EC 2.1.1.5). Catalysed by betaine-homocysteine S-methyltransferase: bhmt (105015174).
(2) N,N-Dimethylglycine => Sarcosine. N,N-Dimethylglycine + Tetrahydrofolate + Electron-transferring flavoprotein <=> Sarcosine + 5,10-Methylenetetrahydrofolate + Reduced electron-transferring flavoprotein (R01565, EC 1.5.8.4). Catalysed by dimethylglycine dehydrogenase: dmgdh (105015173).
(3) Sarcosine => Glycine. Sarcosine + Tetrahydrofolate + Electron-transferring flavoprotein <=> Glycine + 5,10-Methylenetetrahydrofolate + Reduced electron-transferring flavoprotein (R00611, EC 1.5.8.3). Catalysed by sarcosine dehydrogenase: sardh (105014778).

[Reaction sequence 5]
(1) L-Serine + L-Homocysteine => L-Cystathionine. L-Serine + L-Homocysteine <=> L-Cystathionine + H2O (R01290, EC 4.2.1.22). Catalysed by cystathionine beta-synthase: 105027337, cbsa (105031003).
(2) L-Cystathionine <=> L-Cysteine. L-Cystathionine + H2O <=> L-Cysteine + Ammonia + 2-Oxobutanoate (R01001, EC 4.4.1.1). Catalysed by cystathionine gamma-lyase: cth (105011420).

[Reaction sequence 6]
(1) L-Arginine => Guanidinoacetate. L-Arginine + Glycine <=> L-Ornithine + Guanidinoacetate (R00565, EC 2.1.4.1). Catalysed by glycine amidinotransferase: gatm (105025337).
(2) Guanidinoacetate => Creatine. S-Adenosyl-L-methionine + Guanidinoacetate <=> S-Adenosyl-L-homocysteine + Creatine (R01883, EC 2.1.1.2). Catalysed by guanidinoacetate N-methyltransferase: gamt (105029301).
(3) Creatine => Phosphocreatine. ATP + Creatine <=> ADP + Phosphocreatine (R01881, EC 2.7.3.2). Catalysed by creatine kinase: 105014759, ckba (105015538), 105020468, ckmt1 (105028550); creatine kinase M-type: 105006907, 105006908, ckmb (105012696), zgc:172076 (105026843).
(4) Phosphocreatine => Creatinine. Phosphocreatine <=> Creatinine + Orthophosphate (R07420). Non-enzymatic.

[Reaction sequence 7 (genes listed for only part of it)]
(1) Betaine => N,N-Dimethylglycine. Reaction R13016. No gene is listed for this step.
(2) N,N-Dimethylglycine => Sarcosine. Reaction R01565 (dmgdh), as in step 2 of reaction sequence 4.
(3) Sarcosine => Glycine. Sarcosine + H2O + Oxygen <=> Glycine + Formaldehyde + Hydrogen peroxide (R00610, EC 1.5.3.1). Catalysed by sarcosine oxidase / L-pipecolate oxidase: pipox (105011073).
(4) Glycine <=> L-Serine. 5,10-Methylenetetrahydrofolate + Glycine + H2O <=> Tetrahydrofolate + L-Serine (R00945, EC 2.1.2.1). Catalysed by glycine hydroxymethyltransferase: shmt2 (105006194), shmt1 (105030481).
(5) L-Serine => Pyruvate. L-Serine <=> Pyruvate + Ammonia (R00220, EC 4.3.1.17, 4.3.1.19). Catalysed by threonine dehydratase: 105010715; L-serine/L-threonine ammonia-lyase: sdsl (105023582), sds (105026087).

[Further reactions]
- L-Threonine <=> Glycine. L-Threonine <=> Glycine + Acetaldehyde (R00751, EC 4.1.2.48). Catalysed by threonine aldolase: tha1 (105025069).
- Glycine => Glyoxylate. Glycine + H2O + Oxygen <=> Glyoxylate + Ammonia + Hydrogen peroxide (R00366, EC 1.4.3.3). Catalysed by D-amino-acid oxidase: dao (105025596).
- Glycine <=> Sarcosine. S-Adenosyl-L-methionine + Glycine <=> S-Adenosyl-L-homocysteine + Sarcosine (R00367, EC 2.1.1.20). Catalysed by glycine N-methyltransferase: gnmt (105006939).
- Glycine <=> L-2-Amino-3-oxobutanoic acid. Acetyl-CoA + Glycine <=> CoA + L-2-Amino-3-oxobutanoic acid (R00371, EC 2.3.1.29). Catalysed by glycine C-acetyltransferase: gcat (105013170).
- Aminoacetone => Methylglyoxal. Aminoacetone + H2O + Oxygen <=> Methylglyoxal + Ammonia + Hydrogen peroxide (R02529, EC 1.4.3.21, 1.4.3.4). Catalysed by monoamine oxidase: maoa (105021930), si:ch211-127i16.2 (105024174); primary-amine oxidase: aoc2 (105027621).
- Glycine <=> Glyoxylate. Glycine + 2-Oxoglutarate <=> Glyoxylate + L-Glutamate (R00372, EC 2.6.1.44). Catalysed by alanine-glyoxylate transaminase / (R)-3-amino-2-methylpropionate-pyruvate transaminase: agxt2 (105007583); alanine-glyoxylate transaminase / serine-glyoxylate transaminase / serine-pyruvate transaminase: agxta (105025628), agxtb (105028795).
- Glycine => 5-Aminolevulinate. Succinyl-CoA + Glycine <=> 5-Aminolevulinate + CoA + CO2 (R00830, EC 2.3.1.37). Catalysed by 5-aminolevulinate synthase: alas1 (105013539), alas2 (105013802), 105029146.
- Glycine <=> L-Allothreonine. L-Allothreonine <=> Glycine + Acetaldehyde (R06171, EC 4.1.2.48). Catalysed by threonine aldolase: tha1.
- L-Threonine => 2-Oxobutanoate. L-Threonine <=> 2-Oxobutanoate + Ammonia (R00996, EC 4.3.1.19). Catalysed by threonine dehydratase: 105010715; L-serine/L-threonine ammonia-lyase: sdsl, sds.
- L-Threonine => L-2-Amino-3-oxobutanoic acid. L-Threonine + NAD+ <=> L-2-Amino-3-oxobutanoic acid + NADH + H+ (R01465, EC 1.1.1.103). Catalysed by threonine 3-dehydrogenase: tdh2 (105015813), tdh (105018021).
- L-Serine <=> Hydroxypyruvate. L-Serine + Pyruvate <=> Hydroxypyruvate + L-Alanine (R00585, EC 2.6.1.51). Catalysed by alanine-glyoxylate transaminase / serine-glyoxylate transaminase / serine-pyruvate transaminase: agxta, agxtb.
- L-Serine <=> Glycine. L-Serine + Glyoxylate <=> Hydroxypyruvate + Glycine (R00588, EC 2.6.1.45). Catalysed by alanine-glyoxylate transaminase / serine-glyoxylate transaminase / serine-pyruvate transaminase: agxta, agxtb.
- D-Serine <=> Pyruvate. D-Serine <=> Pyruvate + Ammonia (R00221, EC 4.3.1.18). Catalysed by D-serine ammonia-lyase: zgc:162816 (105007834).
- L-Serine => L-Cysteine. L-Serine + Hydrogen sulfide <=> L-Cysteine + H2O (R00891, EC 4.2.1.22). Catalysed by cystathionine beta-synthase: 105027337, cbsa.
- D-Glycerate <=> Hydroxypyruvate. D-Glycerate + NAD+ <=> Hydroxypyruvate + NADH + H+ (R01388, EC 1.1.1.81). Catalysed by glyoxylate/hydroxypyruvate reductase: grhprb (105009649), grhpra (105026161).
- D-Glycerate <=> Hydroxypyruvate. D-Glycerate + NADP+ <=> Hydroxypyruvate + NADPH + H+ (R01392, EC 1.1.1.79, 1.1.1.81). Catalysed by glyoxylate/hydroxypyruvate reductase: grhprb, grhpra.
- D-Glycerate => 2-Phospho-D-glycerate. D-Glycerate + ATP <=> 2-Phospho-D-glycerate + ADP (R08572, EC 2.7.1.165). Catalysed by glycerate 2-kinase: glyctk (105028834).
- 2-Phospho-D-glycerate <=> 3-Phospho-D-glycerate (R01518, EC 5.4.2.11). Catalysed by 2,3-bisphosphoglycerate-dependent phosphoglycerate mutase: pgam1b (105006849), pgam2 (105015071), 105021389; bisphosphoglycerate/phosphoglycerate mutase: bpgm (105021856).

[Compounds on the reference map, across all species]
CO2; Ammonia; Pyruvate; Glycine; Glyoxylate; L-Aspartate; L-Serine; L-Tryptophan; L-Cysteine; Tetrahydrofolate; 2-Oxobutanoate; Choline; 5,10-Methylenetetrahydrofolate; Hydroxypyruvate; L-Threonine; 3-Phospho-D-glycerate; Sarcosine; D-Glycerate; L-Homoserine; Creatine; 5-Aminolevulinate; L-Aspartate 4-semialdehyde; Methylglyoxal; Betaine aldehyde; Guanidinoacetate; 2-Phospho-D-glycerate; Betaine; D-Serine; 1,3-Diaminopropane; O-Phospho-L-serine; N,N-Dimethylglycine; O-Phospho-L-homoserine; [Protein]-S8-aminomethyldihydrolipoyllysine; Aminoacetone; Lipoylprotein; L-Cystathionine; Phosphatidylserine; Dihydrolipoylprotein; 4-Phospho-L-aspartate; (R)-1-Aminopropan-2-ol; 3-Phosphonooxypyruvate; L-2,4-Diaminobutanoate; L-2-Amino-3-oxobutanoic acid; L-Allothreonine; Ectoine; N(gamma)-Acetyldiaminobutyrate; 5-Hydroxyectoine; N(alpha)-Acetyl-L-2,4-diaminobutyrate

The pathway described above: Glycine, serine and threonine metabolism - Esox lucius (northern pike)
KEGG pathway els00260
Class: Metabolism > Amino acid metabolism

Serine is derived from 3-phospho-D-glycerate, an intermediate of glycolysis, and glycine is derived from serine. Threonine is an essential amino acid, which animals cannot synthesize. In bacteria and plants, threonine is derived from aspartate.

[Modules complete in this genome]
- Serine biosynthesis, glycerate-3P => serine (M00020)
- Cysteine biosynthesis, homocysteine + serine => cysteine (M00338)
- Creatine pathway (M00047)
- Betaine biosynthesis, choline => betaine (M00555)
- Glycine cleavage system (M00621)
- Betaine metabolism, animals, betaine => glycine (M00974)

[Related pathways]
- Glycolysis / Gluconeogenesis; Citrate cycle (TCA cycle); Purine metabolism; Alanine, aspartate and glutamate metabolism; Cysteine and methionine metabolism; Valine, leucine and isoleucine biosynthesis; Arginine and proline metabolism; D-Amino acid metabolism; Glycerophospholipid metabolism; Sphingolipid metabolism; Pyruvate metabolism; Glyoxylate and dicarboxylate metabolism; Propanoate metabolism; Porphyrin metabolism; Sulfur metabolism
